A KEGG organism pathway
Organism: Labeo rohita (rohu) (Eukaryotes > Animals > Fishes > Cypriniformes)
Derived from the reference map by orthology, which does not show that the pathway is active here.

Genes:
* 127173530: C-C chemokine receptor type 2-like [K04180]
* 127173539: C-C chemokine receptor type 2-like [K04180]
* 127173547: C-C chemokine receptor type 2-like [K04180]
* 127173548: C-C chemokine receptor type 2-like isoform X1 [K04180]
* 127177904: C-C chemokine receptor type 5-like [K04180]
* cxcr4a (127166295): C-X-C chemokine receptor type 4a [K04189]
* cxcr4b (127171224): C-X-C chemokine receptor type 4b [K04189]
* cd4-1 (127178071): CD4-1 molecule [K06454]

The pathway described above: Virion - Human immunodeficiency virus - Labeo rohita (rohu)
KEGG pathway lroh03260
Class: Genetic Information Processing > Information processing in viruses
